# Secondary metabolism > terpenoids > carotenoid biosynthesis > xanthophylls > carotenoid hydroxylase activities

Organism: Micromonas commoda
Source: MapMan bin assignment (PLAZA 5.0)

Secondary metabolism > terpenoids > carotenoid biosynthesis > xanthophylls > carotenoid hydroxylase activities > carotenoid beta-ring hydroxylase (BCH) (1):
MCO15G484

Secondary metabolism > terpenoids > carotenoid biosynthesis > xanthophylls > carotenoid hydroxylase activities > carotenoid beta-ring hydroxylase (LUT5) (1):
MCO16G584

Secondary metabolism > terpenoids > carotenoid biosynthesis > xanthophylls > carotenoid hydroxylase activities > carotenoid epsilon-ring hydroxylase (LUT1) (1):
MCO10G170

Secondary metabolism > terpenoids > carotenoid biosynthesis > xanthophylls > carotenoid hydroxylase activities > carotenoid hydroxylase (2):
- MCO06G252
- MCO06G124

Identifier: 9.1.6.2.1
Parent bin: Secondary metabolism > terpenoids > carotenoid biosynthesis > xanthophylls
Child terms with annotated genes: Secondary metabolism > terpenoids > carotenoid biosynthesis > xanthophylls > carotenoid hydroxylase activities > carotenoid beta-ring hydroxylase (BCH) (1); Secondary metabolism > terpenoids > carotenoid biosynthesis > xanthophylls > carotenoid hydroxylase activities > carotenoid beta-ring hydroxylase (LUT5) (1); Secondary metabolism > terpenoids > carotenoid biosynthesis > xanthophylls > carotenoid hydroxylase activities > carotenoid epsilon-ring hydroxylase (LUT1) (1); Secondary metabolism > terpenoids > carotenoid biosynthesis > xanthophylls > carotenoid hydroxylase activities > carotenoid hydroxylase (2)
